Fatty acid biosynthesis in Pseudocohnilembus persalinus

Class: Lipid metabolism. Proteins placed by automatic annotation (unreviewed entries).

Member: very-long-chain (3R)-3-hydroxyacyl-CoA dehydratase (EC 4.2.1.134). Genes: PPERSA_12370 (A0A0V0R8D2)
  a very-long-chain (3R)-3-hydroxyacyl-CoA = a very-long-chain (2E)-enoyl-CoA + H2O [RHEA:45812]
